# Terpenoid backbone biosynthesis - Blautia sp. SC05B48
KEGG pathway blab00900
Organism: Blautia sp. SC05B48 (Prokaryotes > Bacteria > Clostridia > Blautia)
The steps and any description are KEGG's general ones. This genome's genes are matched to them by orthology.
Class: Metabolism > Metabolism of terpenoids and polyketides

Terpenoids, also known as isoprenoids, are a large class of natural products consisting of isoprene (C5) units. There are two biosynthetic pathways, the mevalonate pathway and the non-mevalonate pathway or the MEP/DOXP pathway, for the terpenoid building blocks: isopentenyl diphosphate (IPP) and dimethylallyl diphosphate (DMAPP). The action of prenyltransferases then generates higher-order building blocks: geranyl diphosphate (GPP), farsenyl diphosphate (FPP), and geranylgeranyl diphosphate (GGPP), which are the precursors of monoterpenoids (C10), sesquiterpenoids (C15), and diterpenoids (C20), respectively. Condensation of these building blocks gives rise to the precursors of sterols (C30) and carotenoids (C40). The MEP/DOXP pathway is absent in higher animals and fungi, but in green plants the MEP/DOXP and mevalonate pathways co-exist in separate cellular compartments. The MEP/DOXP pathway, operating in the plastids, is responsible for the formation of essential oil monoterpenes and linalyl acetate, some sesquiterpenes, diterpenes, and carotenoids and phytol. The mevalonate pathway, operating in the cytosol, gives rise to triterpenes, sterols, and most sesquiterpenes.

## C5 isoprenoid biosynthesis, non-mevalonate pathway (module M00096, partly present)
1. D-Glyceraldehyde 3-phosphate + Pyruvate <=> 1-Deoxy-D-xylulose 5-phosphate. Pyruvate + D-Glyceraldehyde 3-phosphate <=> 1-Deoxy-D-xylulose 5-phosphate + CO2 (R05636, EC 2.2.1.7). Catalysed by 1-deoxy-D-xylulose-5-phosphate synthase: EYS05_07030, dxs (EYS05_12680).
2. 1-Deoxy-D-xylulose 5-phosphate => 2-C-Methyl-D-erythritol 4-phosphate. 2-C-Methyl-D-erythritol 4-phosphate + NADP+ <=> 1-Deoxy-D-xylulose 5-phosphate + NADPH + H+ (R05688, EC 1.1.1.267). Catalysed by 1-deoxy-D-xylulose-5-phosphate reductoisomerase: EYS05_17085.
3. 2-C-Methyl-D-erythritol 4-phosphate => 4-(Cytidine 5'-diphospho)-2-C-methyl-D-erythritol. 2-C-Methyl-D-erythritol 4-phosphate + CTP <=> 4-(Cytidine 5'-diphospho)-2-C-methyl-D-erythritol + Diphosphate (R05633, EC 2.7.7.60). Catalysed by 2-C-methyl-D-erythritol 4-phosphate cytidylyltransferase: ispD (EYS05_10385).
4. 4-(Cytidine 5'-diphospho)-2-C-methyl-D-erythritol => 2-Phospho-4-(cytidine 5'-diphospho)-2-C-methyl-D-erythritol. 4-(Cytidine 5'-diphospho)-2-C-methyl-D-erythritol + ATP <=> 2-Phospho-4-(cytidine 5'-diphospho)-2-C-methyl-D-erythritol + ADP (R05634, EC 2.7.1.148). Catalysed by 4-diphosphocytidyl-2-C-methyl-D-erythritol kinase: EYS05_04830.
5. 2-Phospho-4-(cytidine 5'-diphospho)-2-C-methyl-D-erythritol => 2-C-Methyl-D-erythritol 2,4-cyclodiphosphate. 2-Phospho-4-(cytidine 5'-diphospho)-2-C-methyl-D-erythritol <=> 2-C-Methyl-D-erythritol 2,4-cyclodiphosphate + CMP (R05637, EC 4.6.1.12). Catalysed by 2-C-methyl-D-erythritol 2,4-cyclodiphosphate synthase: EYS05_00155.
6. 2-C-Methyl-D-erythritol 2,4-cyclodiphosphate => 1-Hydroxy-2-methyl-2-butenyl 4-diphosphate. 2-C-Methyl-D-erythritol 2,4-cyclodiphosphate + 2 Reduced ferredoxin <=> 1-Hydroxy-2-methyl-2-butenyl 4-diphosphate + H2O + 2 Oxidized ferredoxin (R08689, EC 1.17.7.1). Catalysed by (E)-4-hydroxy-3-methylbut-2-enyl-diphosphate synthase: ispG (EYS05_12065). Alternatively: 1-Hydroxy-2-methyl-2-butenyl 4-diphosphate + H2O + Oxidized flavodoxin <=> 2-C-Methyl-D-erythritol 2,4-cyclodiphosphate + Reduced flavodoxin (R10859, EC 1.17.7.3). Catalysed by (E)-4-hydroxy-3-methylbut-2-enyl-diphosphate synthase: ispG.
7. 1-Hydroxy-2-methyl-2-butenyl 4-diphosphate => Isopentenyl diphosphate. 1-Hydroxy-2-methyl-2-butenyl 4-diphosphate + 2 Reduced ferredoxin + 2 H+ <=> Isopentenyl diphosphate + 2 Oxidized ferredoxin + H2O (R05884, EC 1.17.7.4). Catalysed by 4-hydroxy-3-methylbut-2-en-1-yl diphosphate reductase: ispH (EYS05_15055).
8. Isopentenyl diphosphate <=> Dimethylallyl diphosphate. Reaction R01123. No gene is listed for this step.

## C10-C20 isoprenoid biosynthesis, bacteria (module M00364, partly present)
1. Dimethylallyl diphosphate + Isopentenyl diphosphate => Geranyl diphosphate. Dimethylallyl diphosphate + Isopentenyl diphosphate <=> Diphosphate + Geranyl diphosphate (R01658, EC 2.5.1.1). Catalysed by geranylgeranyl diphosphate synthase, type II: EYS05_12675.
2. Geranyl diphosphate + Isopentenyl diphosphate => trans,trans-Farnesyl diphosphate. Geranyl diphosphate + Isopentenyl diphosphate <=> Diphosphate + trans,trans-Farnesyl diphosphate (R02003, EC 2.5.1.10). Catalysed by geranylgeranyl diphosphate synthase, type II: EYS05_12675.
3. trans,trans-Farnesyl diphosphate + Isopentenyl diphosphate => Geranylgeranyl diphosphate. trans,trans-Farnesyl diphosphate + Isopentenyl diphosphate <=> Diphosphate + Geranylgeranyl diphosphate (R02061, EC 2.5.1.29). Catalysed by geranylgeranyl diphosphate synthase, type II: EYS05_12675.

## Further reactions
  trans-Anhydromevalonate 5-phosphate => Isopentenyl phosphate. trans-Anhydromevalonate 5-phosphate <=> Isopentenyl phosphate + CO2 (R12895, EC 4.1.1.126). Catalysed by flavin prenyltransferase: EYS05_12735.
  1-Hydroxy-2-methyl-2-butenyl 4-diphosphate => Dimethylallyl diphosphate. Dimethylallyl diphosphate + 2 Oxidized ferredoxin + H2O <=> 1-Hydroxy-2-methyl-2-butenyl 4-diphosphate + 2 Reduced ferredoxin + 2 H+ (R08210, EC 1.17.7.4). Catalysed by 4-hydroxy-3-methylbut-2-en-1-yl diphosphate reductase: ispH.
  trans,trans-Farnesyl diphosphate => di-trans,poly-cis-Undecaprenyl diphosphate. trans,trans-Farnesyl diphosphate + 8 Isopentenyl diphosphate <=> di-trans,poly-cis-Undecaprenyl diphosphate + 8 Diphosphate (R06447, EC 2.5.1.31). Catalysed by undecaprenyl diphosphate synthase: EYS05_17095.

## Compounds on the reference map, across all species
Pyruvate; Acetyl-CoA; D-Glyceraldehyde 3-phosphate; Isopentenyl diphosphate; Dimethylallyl diphosphate; Acetoacetyl-CoA; Geranyl diphosphate; Geranylgeranyl diphosphate; (S)-3-Hydroxy-3-methylglutaryl-CoA; (R)-Mevalonate; trans,trans-Farnesyl diphosphate; (R)-5-Phosphomevalonate; (2E,6E)-Farnesol; (R)-5-Diphosphomevalonate; all-trans-Hexaprenyl diphosphate; cis-1,4-Polyisoprene; 2-trans,6-trans-Farnesal; all-trans-Nonaprenyl diphosphate; all-trans-Octaprenyl diphosphate; all-trans-Heptaprenyl diphosphate; Protein C-terminal S-farnesyl-L-cysteine; di-trans,poly-cis-Undecaprenyl diphosphate; Protein C-terminal S-farnesyl-L-cysteine methyl ester; Phytyl diphosphate; ditrans,polycis-Polyprenyl diphosphate; Polyprenol; 2-C-Methyl-D-erythritol 4-phosphate; 4-(Cytidine 5'-diphospho)-2-C-methyl-D-erythritol; 2-Phospho-4-(cytidine 5'-diphospho)-2-C-methyl-D-erythritol; 1-Deoxy-D-xylulose 5-phosphate; 2-C-Methyl-D-erythritol 2,4-cyclodiphosphate; 1-Hydroxy-2-methyl-2-butenyl 4-diphosphate; Isoprene; 2-cis,6-trans-Farnesyl diphosphate; all-trans-Decaprenyl diphosphate; trans,octacis-Decaprenyl diphosphate; Farnesylcysteine; 2-cis,6-cis-Farnesyl diphosphate; tritrans,heptacis-Undecaprenyl diphosphate; trans,polycis-Polyprenyl diphosphate; S-Farnesyl protein; trans,trans-Farnesyl phosphate; Isopentenyl phosphate; (R)-Mevalonate 3-phosphate; (R)-Mevalonate 3,5-bisphosphate; trans-Anhydromevalonate 5-phosphate

## Related pathways
  Glycolysis / Gluconeogenesis; Cysteine and methionine metabolism
